# C1QB
Organism: Gallus gallus

Receptors in cell-cell communication lists:
- ADCY5: listed by ConnectomeDB2025; inferred from the human pair; PMID 32894219
- ADGRB1: listed by ConnectomeDB2025; inferred from the human pair; PMID 32894219
- CD44: listed by ConnectomeDB2025; inferred from the human pair; PMID 32894219
- LRP1 (Low-density lipoprotein receptor-related protein 1): listed by ConnectomeDB2025; inferred from the human pair; PMID 11560994
- MET: listed by ConnectomeDB2025; inferred from the human pair; PMID 32894219